MapMan bin: Chromatin organisation > nucleosome remodeling > SWI/SNF chromatin remodeling complexes > plant-specific components
Species: Setaria italica
Database: MapMan bin assignment (PLAZA 5.0)
Identifier: 12.4.1.3
Parent bin: Chromatin organisation > nucleosome remodeling > SWI/SNF chromatin remodeling complexes
Child terms with annotated genes: Chromatin organisation > nucleosome remodeling > SWI/SNF chromatin remodeling complexes > plant-specific components > component LFR (1); Chromatin organisation > nucleosome remodeling > SWI/SNF chromatin remodeling complexes > plant-specific components > component G2481-1 (1); Chromatin organisation > nucleosome remodeling > SWI/SNF chromatin remodeling complexes > plant-specific components > component DSSP-related (2); Chromatin organisation > nucleosome remodeling > SWI/SNF chromatin remodeling complexes > plant-specific components > component LUH (5)

Chromatin organisation > nucleosome remodeling > SWI/SNF chromatin remodeling complexes > plant-specific components > component LFR (1):
- Seita.1G215400

Chromatin organisation > nucleosome remodeling > SWI/SNF chromatin remodeling complexes > plant-specific components > component G2481-1 (1):
Seita.9G324400

Chromatin organisation > nucleosome remodeling > SWI/SNF chromatin remodeling complexes > plant-specific components > component DSSP-related (2):
Seita.9G087200, Seita.9G492100

Chromatin organisation > nucleosome remodeling > SWI/SNF chromatin remodeling complexes > plant-specific components > component LUH (5):
- Seita.1G362300
- Seita.5G125300
- Seita.5G220100
- Seita.5G220300
- Seita.9G002000
